Organism: Xylanibacillus composti. Proteins placed by automatic annotation (unreviewed entries).

Sub-pathway: UMP from uracil
Step 1 of 1: uracil phosphoribosyltransferase (EC 2.4.2.9). Genes: upp (XYCOK13_36700, A0A8J4H6Z0)
  UMP + diphosphate = 5-phospho-alpha-D-ribose 1-diphosphate + uracil [RHEA:13017]

Sub-pathway: UMP from uridine
Step 1 of 1: uridine/cytidine kinase (EC 2.7.1.48). Genes: udk (XYCOK13_39520, A0A8J4H547)
  uridine + ATP = UMP + ADP + H(+) [RHEA:16825]
  cytidine + ATP = CMP + ADP + H(+) [RHEA:24674]

Pathway: UMP biosynthesis via salvage pathway (pyrimidine metabolism) in Xylanibacillus composti.
